(R)-mevalonate biosynthesis in Trichoderma atroviride IMI 206040

Class: Metabolic intermediate biosynthesis. Proteins placed by automatic annotation (unreviewed entries).

Sub-pathway: (R)-mevalonate from acetyl-CoA
Step 3 of 3: hydroxymethylglutaryl-CoA reductase (NADPH) (EC 1.1.1.34). Genes: TRIATDRAFT_143946 (G9NK08)
  (R)-mevalonate + 2 NADP(+) + CoA = (3S)-3-hydroxy-3-methylglutaryl-CoA + 2 NADPH + 2 H(+) [RHEA:15989]
